# Alanine, aspartate and glutamate metabolism - Tympanuchus pallidicinctus (lesser prairie-chicken)
KEGG pathway tpai00250
Organism: Tympanuchus pallidicinctus (lesser prairie-chicken) (Eukaryotes > Animals > Birds > Galliformes)
The steps and any description are KEGG's general ones. This genome's genes are matched to them by orthology.
Class: Metabolism > Amino acid metabolism

## GABA (gamma-Aminobutyrate) shunt (module M00027, complete in this genome)
(1) L-Glutamate => 4-Aminobutanoate. L-Glutamate <=> 4-Aminobutanoate + CO2 (R00261, EC 4.1.1.15). Catalysed by glutamate decarboxylase: GAD1 (128077118), GAD2 (128086142).
(2) 4-Aminobutanoate <=> Succinate semialdehyde. 4-Aminobutanoate + 2-Oxoglutarate <=> Succinate semialdehyde + L-Glutamate (R01648, EC 2.6.1.19). Catalysed by 4-aminobutyrate aminotransferase / (S)-3-amino-2-methylpropionate transaminase: ABAT (128079197).
(3) Succinate semialdehyde => Succinate. Succinate semialdehyde + NAD+ + H2O <=> Succinate + NADH + H+ (R00713, EC 1.2.1.24). Catalysed by succinate-semialdehyde dehydrogenase: ALDH5A1 (128087941).

## Further reactions
- L-Glutamate <=> Ammonia + 2-Oxoglutarate. L-Glutamate + NAD+ + H2O <=> 2-Oxoglutarate + Ammonia + NADH + H+ (R00243, EC 1.4.1.3). Catalysed by glutamate dehydrogenase (NAD(P)+): GLUD1 (128078184).
- L-Glutamate <=> Ammonia + 2-Oxoglutarate. L-Glutamate + NADP+ + H2O <=> 2-Oxoglutarate + Ammonia + NADPH + H+ (R00248, EC 1.4.1.3). Catalysed by glutamate dehydrogenase (NAD(P)+): GLUD1.
- L-Glutamate => L-Glutamine. ATP + L-Glutamate + Ammonia <=> ADP + Orthophosphate + L-Glutamine (R00253, EC 6.3.1.2). Catalysed by glutamine synthetase: GLUL (128072463), 128073159.
- L-Glutamine => Ammonia + L-Glutamate. L-Glutamine + H2O <=> L-Glutamate + Ammonia (R00256, EC 3.5.1.2, 6.3.5.5). Catalysed by glutaminase: GLS (128077104); carbamoyl-phosphate synthase / aspartate carbamoyltransferase / dihydroorotase: CAD (128082993).
- Ammonia => Carbamoyl phosphate. 2 ATP + Ammonia + CO2 + H2O <=> 2 ADP + Orthophosphate + Carbamoyl phosphate (R00149, EC 6.3.4.16). Catalysed by carbamoyl-phosphate synthase (ammonia): CPS1 (128076845).
- L-Glutamine => Carbamoyl phosphate. 2 ATP + L-Glutamine + HCO3- + H2O <=> 2 ADP + Orthophosphate + L-Glutamate + Carbamoyl phosphate (R00575, EC 6.3.5.5). Catalysed by carbamoyl-phosphate synthase / aspartate carbamoyltransferase / dihydroorotase: CAD.
- 2-Oxoglutaramate => 2-Oxoglutarate. 2-Oxoglutaramate + H2O <=> 2-Oxoglutarate + Ammonia (R00269, EC 3.5.1.3). Catalysed by omega-amidase: NIT2 (128072062).
- L-Glutamine => D-Glucosamine 6-phosphate. L-Glutamine + D-Fructose 6-phosphate <=> L-Glutamate + D-Glucosamine 6-phosphate (R00768, EC 2.6.1.16). Catalysed by glutamine---fructose-6-phosphate transaminase (isomerizing): GFPT2 (128083872), GFPT1 (128090027).
- L-Glutamine => 5-Phosphoribosylamine. 5-Phosphoribosylamine + Diphosphate + L-Glutamate <=> L-Glutamine + 5-Phospho-alpha-D-ribose 1-diphosphate + H2O (R01072, EC 2.4.2.14). Catalysed by amidophosphoribosyltransferase: PPAT (128080317).
- (S)-1-Pyrroline-5-carboxylate <=> L-Glutamate. (S)-1-Pyrroline-5-carboxylate + NAD+ + 2 H2O <=> L-Glutamate + NADH + H+ (R00707, EC 1.2.1.88). Catalysed by 1-pyrroline-5-carboxylate dehydrogenase: ALDH4A1 (128084985).
- (S)-1-Pyrroline-5-carboxylate <=> L-Glutamate. (S)-1-Pyrroline-5-carboxylate + NADP+ + 2 H2O <=> L-Glutamate + NADPH + H+ (R00708, EC 1.2.1.88). Catalysed by 1-pyrroline-5-carboxylate dehydrogenase: ALDH4A1.
- Citrate => beta-Citryl-L-glutamate. ATP + Citrate + L-Glutamate <=> ADP + Orthophosphate + beta-Citryl-L-glutamate (R10677, EC 6.3.1.17). Catalysed by beta-citrylglutamate/N-acetylaspartylglutamate synthase: RIMKLB (128089909).
- L-Alanine <=> Pyruvate. L-Alanine + 2-Oxoglutarate <=> Pyruvate + L-Glutamate (R00258, EC 2.6.1.2). Catalysed by alanine transaminase: GPT2 (128081890).
- L-Alanine => Pyruvate. L-Alanine + Glyoxylate <=> Pyruvate + Glycine (R00369, EC 2.6.1.44). Catalysed by alanine-glyoxylate transaminase / (R)-3-amino-2-methylpropionate-pyruvate transaminase: AGXT2 (128074565); alanine-glyoxylate transaminase / serine-glyoxylate transaminase / serine-pyruvate transaminase: AGXT (128081828).
- 2-Oxosuccinamate => Oxaloacetate. 2-Oxosuccinamate + H2O <=> Oxaloacetate + Ammonia (R00348, EC 3.5.1.3). Catalysed by omega-amidase: NIT2.
- L-Aspartate <=> Oxaloacetate. L-Aspartate + 2-Oxoglutarate <=> Oxaloacetate + L-Glutamate (R00355, EC 2.6.1.1). Catalysed by aspartate aminotransferase, cytoplasmic: GOT1 (128078033); aspartate aminotransferase, mitochondrial: GOT2 (128081797).
- L-Aspartate => Oxaloacetate. L-Aspartate + H2O + Oxygen <=> Oxaloacetate + Ammonia + Hydrogen peroxide (R00357, EC 1.4.3.2). Catalysed by L-amino-acid oxidase: IL4I1 (128075039).
- D-Aspartate => Oxaloacetate. D-Aspartate + H2O + Oxygen <=> Oxaloacetate + Ammonia + Hydrogen peroxide (R00359, EC 1.4.3.1). Catalysed by D-aspartate oxidase: DDO (128081999).
- L-Asparagine => L-Aspartate. L-Asparagine + H2O <=> L-Aspartate + Ammonia (R00485, EC 3.5.1.1). Catalysed by L-asparaginase / beta-aspartyl-peptidase: ASRGL1 (128082319).
- L-Aspartate => N-Acetyl-L-aspartate. Acetyl-CoA + L-Aspartate <=> CoA + N-Acetyl-L-aspartate (R00487, EC 2.3.1.17). Catalysed by aspartate N-acetyltransferase: ASPNAT (128080351).
- N-Acetyl-L-aspartate => L-Aspartate. N-Acetyl-L-aspartate + H2O <=> Acetate + L-Aspartate (R00488, EC 3.5.1.15). Catalysed by aspartoacylase: ASPA (128083674).
- L-Aspartate <=> L-Asparagine. ATP + L-Aspartate + L-Glutamine + H2O <=> AMP + Diphosphate + L-Asparagine + L-Glutamate (R00578, EC 6.3.5.4). Catalysed by asparagine synthase (glutamine-hydrolysing): ASNS (128085264).
- L-Aspartate => N6-(1,2-Dicarboxyethyl)-AMP. GTP + IMP + L-Aspartate <=> GDP + Orthophosphate + N6-(1,2-Dicarboxyethyl)-AMP (R01135, EC 6.3.4.4). Catalysed by adenylosuccinate synthase: ADSS2 (128076029), ADSS1 (128085877).
- N6-(1,2-Dicarboxyethyl)-AMP => Fumarate. N6-(1,2-Dicarboxyethyl)-AMP <=> Fumarate + AMP (R01083, EC 4.3.2.2). Catalysed by adenylosuccinate lyase: ADSL (128073529).
- L-Aspartate => N-Carbamoyl-L-aspartate. Carbamoyl phosphate + L-Aspartate <=> Orthophosphate + N-Carbamoyl-L-aspartate (R01397, EC 2.1.3.2). Catalysed by carbamoyl-phosphate synthase / aspartate carbamoyltransferase / dihydroorotase: CAD.
- L-Aspartate => N-(L-Arginino)succinate. ATP + L-Citrulline + L-Aspartate <=> AMP + Diphosphate + N-(L-Arginino)succinate (R01954, EC 6.3.4.5). Catalysed by argininosuccinate synthase: ASS1 (128073713).
- N-(L-Arginino)succinate => Fumarate. N-(L-Arginino)succinate <=> Fumarate + L-Arginine (R01086, EC 4.3.2.1). Catalysed by argininosuccinate lyase: 128083571, 128083572.
- N-Acetyl-L-aspartate => N-Acetylaspartylglutamate. ATP + N-Acetyl-L-aspartate + L-Glutamate <=> ADP + Orthophosphate + N-Acetylaspartylglutamate (R10678, EC 6.3.2.41). Catalysed by beta-citrylglutamate/N-acetylaspartylglutamate synthase: RIMKLB.
- N-Acetylaspartylglutamate => N-Acetyl-L-aspartate. N-Acetylaspartylglutamate + H2O <=> N-Acetyl-L-aspartate + L-Glutamate (R10687, EC 3.4.17.21). Catalysed by glutamate carboxypeptidase II (folate hydrolase 1): 128074142.
- N-Acetylaspartylglutamylglutamate => N-Acetylaspartylglutamate. N-Acetylaspartylglutamylglutamate + H2O <=> N-Acetylaspartylglutamate + L-Glutamate (R10688, EC 3.4.17.21). Catalysed by glutamate carboxypeptidase II (folate hydrolase 1): 128074142.

## Modules complete in this genome
- GABA (gamma-Aminobutyrate) shunt (M00027)
